Organism: Chenopodium quinoa
Source: MapMan bin assignment (PLAZA 5.0)

Genes assigned to this bin (6):
LOC110685976, LOC110686221, LOC110691154, LOC110720234, LOC110735356, LOC110737782

MapMan bin: Photosynthesis > CAM/C4 photosynthesis > phosphoenolpyruvate (PEP) carboxylase activity > PEP carboxylase
Identifier: 1.4.1.1
Parent bin: Photosynthesis > CAM/C4 photosynthesis > phosphoenolpyruvate (PEP) carboxylase activity
